Vesicle trafficking > Golgi-ER retrograde trafficking > protein cargo receptor activities > cargo receptor (ERV-A)
Davidia involucrata, MapMan bin assignment (PLAZA 5.0)

Identifier: 22.2.2.1
Parent bin: Vesicle trafficking > Golgi-ER retrograde trafficking > protein cargo receptor activities

Genes assigned to this bin (5):
Dinv13031, Dinv24199, Dinv09039, Dinv44757, Dinv12067
